# Multi-process regulation > circadian clock system > evening element regulation > Evening Complex (EC) > component *(ELF4/ELFL1)

Organism: Solanum tuberosum
Source: MapMan bin assignment (Mercator4 v7, UniTato)

Genes assigned to this bin (9):
LOC102577611 LOC102589345 Soltu.DM.05G015260 Soltu.DM.06G009180 Soltu.DM.06G009220 Soltu.DM.06G009240 Soltu.DM.06G032270 Soltu.DM.12G009160 Sotub07g014680

Identifier: 27.1.3.5.3
Parent bin: Multi-process regulation > circadian clock system > evening element regulation > Evening Complex (EC)
